TCA cycle in Novosphingobium resinovorum SA1

Genome GCF_001742225.1 (Alphaproteobacteria); 14 of 16 orthologous groups present.

- GltA, Citrate synthase (COG0372; EC 2.3.3.16): BES08_RS03200 (WP_008833037.1, 427 aa)
  oxaloacetate + acetyl-CoA + H2O = citrate + CoA + H(+)
- AcnA, Aconitase A (COG1048; EC 4.2.1.3): BES08_RS11685 (WP_069708375.1, 891 aa)
  citrate = D-threo-isocitrate
- AcnB, Aconitase B (COG1049; EC 4.2.1.3): BES08_RS24930 (WP_036526519.1, 922 aa)
  citrate = D-threo-isocitrate
- Icd, Isocitrate dehydrogenase (COG0538; EC 1.1.1.42): BES08_RS07705 (WP_008829742.1, 407 aa)
  D-threo-isocitrate + NADP(+) = 2-oxoglutarate + CO2 + NADPH
- LeuB, Isocitrate dehydrogenase (COG0473; EC 1.1.1.42): BES08_RS06440 (WP_069707885.1, 358 aa), BES08_RS08045 (WP_069708043.1, 347 aa)
  D-threo-isocitrate + NADP(+) = 2-oxoglutarate + CO2 + NADPH
- SucA, 2-oxoglutarate dehydrogenase complex, dehydrogenase (E1) component (COG0567; EC 1.2.4.2): BES08_RS09060 (WP_008832365.1, 949 aa)
  N(6)-[(R)-lipoyl]-L-lysyl-[protein] + 2-oxoglutarate + H(+) = N(6)-[(R)-S(8)-succinyldihydrolipoyl]-L-lysyl-[protein] + CO2
- SucD, Succinyl-CoA synthetase, alpha subunit (COG0074; EC 6.2.1.5): BES08_RS09055 (WP_008832364.1, 296 aa)
  succinate + ATP + CoA = succinyl-CoA + ADP + phosphate
- SucC, Succinyl-CoA synthetase, beta subunit (COG0045; EC 6.2.1.5): BES08_RS13395 (WP_008829363.1, 399 aa)
  succinate + ATP + CoA = succinyl-CoA + ADP + phosphate
- SdhA, Succinate dehydrogenase, flavoprotein subunit (COG1053; EC 1.3.5.1): BES08_RS02530 (WP_008832665.1, 78 aa), BES08_RS05000 (WP_008830331.1, 563 aa), BES08_RS05070 (WP_008832648.1, 550 aa), BES08_RS07860 (WP_036523815.1, 602 aa), BES08_RS18170 (WP_036529642.1, 571 aa), BES08_RS22075 (WP_231958326.1, 466 aa), BES08_RS24770 (WP_036526558.1, 568 aa), BES08_RS26725 (WP_069710203.1, 551 aa), BES08_RS30540 (WP_156800086.1, 585 aa), BES08_RS31905 (WP_231958261.1, 74 aa)
  a quinone + succinate = fumarate + a quinol
- SdhB/FrdB, Succinate dehydrogenase, Fe-S protein subunit (COG0479; EC 1.3.5.1): BES08_RS05075 (WP_008832647.1, 260 aa)
  a quinone + succinate = fumarate + a quinol
- TtdA, Fumarate hydratase class I, N-terminal domain (COG1951; EC 4.2.1.2): BES08_RS13705 (WP_051211511.1, 506 aa)
  (S)-malate = fumarate + H2O
- FumA, Fumarate hydratase class I, C-terminal domain (COG1838; EC 4.2.1.2): BES08_RS13705 (WP_051211511.1, 506 aa)
  (S)-malate = fumarate + H2O
- FumC, Fumarase hydratase, class II (COG0114; EC 4.2.1.2): BES08_RS00605 (WP_231958103.1, 468 aa)
  (S)-malate = fumarate + H2O
- Mdh, Malate dehydrogenase (COG0039; EC 1.1.1.37): BES08_RS09050 (WP_036527266.1, 320 aa), BES08_RS29845 (WP_069710277.1, 327 aa)
  (S)-malate + NAD(+) = oxaloacetate + NADH + H(+)
Not found in this genome: IcdM (COG2838), AllD (COG2055)
